Pathway: RNA degradation - Acidilobus saccharovorans
KEGG pathway asc03018
Organism: Acidilobus saccharovorans (Prokaryotes > Archaea > Thermoproteota > Acidilobus)
Projected from a reference pathway through KEGG orthologs, so not all of it need apply to this organism.
Only part of this genome's gene assignments is listed here.
Class: Genetic Information Processing > Folding, sorting and degradation

[Genes]
ASAC_0832: Enolase [K01689; EC 4.2.1.11]
ASAC_0551: ATP-dependent helicase [K03654; EC 5.6.2.4]
ASAC_1139: exosome complex component RRP4 [K03679]
ASAC_1195: exosome complex component CSL4 [K07573]
ASAC_1138: exosome complex component RRP41 [K11600]
ASAC_1137: exosome complex component RRP42 [K12589]
